Organism: Gossypium hirsutum
Source: MapMan bin assignment (PLAZA 5.0)

Genes assigned to this bin (13):
Gohir.D09G061300, Gohir.D08G083600, Gohir.A01G030451, Gohir.D10G169400, Gohir.A08G074300, Gohir.A10G163000, Gohir.A11G116400, Gohir.D01G023466, Gohir.A09G062400, Gohir.A12G009700, Gohir.D08G138020, Gohir.D11G121500, Gohir.D12G009700

MapMan bin: Protein homeostasis > ubiquitin-proteasome system > ubiquitin-fold protein conjugation > Cullin-based ubiquitylation complexes > SKP1-CUL1-FBX (SCF) E3 ubiquitin ligase complexes > scaffold component CUL1/CUL2
Identifier: 19.2.2.8.1.1
Parent bin: Protein homeostasis > ubiquitin-proteasome system > ubiquitin-fold protein conjugation > Cullin-based ubiquitylation complexes > SKP1-CUL1-FBX (SCF) E3 ubiquitin ligase complexes
